# Solute transport > carrier-mediated transport > BART superfamily

Organism: Acer truncatum
Source: MapMan bin assignment (PLAZA 5.0)

Solute transport > carrier-mediated transport > BART superfamily > BASS family (5):
- Atru.chr12.1008
- Atru.chr6.3542
- Atru.chr6.800
- Atru.chr7.1273
- Atru.chr9.1474

Solute transport > carrier-mediated transport > BART superfamily > AEC family (25):
Atru.chr1.1405 Atru.chr1.1730 Atru.chr1.1742 Atru.chr1.3868 Atru.chr11.388 Atru.chr11.548 Atru.chr12.1802 Atru.chr13.1706 Atru.chr13.39 Atru.chr2.618 Atru.chr3.10 Atru.chr3.12 Atru.chr3.15 Atru.chr3.16 Atru.chr3.18 Atru.chr3.2028 Atru.chr3.2029 Atru.chr3.28 Atru.chr5.135 Atru.chr5.136 Atru.chr7.905 Atru.chr8.1906 Atru.chr8.56 Atru.chr9.1737 Atru.chr9.1738

Identifier: 24.2.5
Parent bin: Solute transport > carrier-mediated transport
Child terms with annotated genes: Solute transport > carrier-mediated transport > BART superfamily > BASS family (5); Solute transport > carrier-mediated transport > BART superfamily > AEC family (25)
